MapMan bin: Protein modification > phosphorylation > TKL protein kinase superfamily > protein kinase (LRR-I)
Species: Setaria viridis
Database: MapMan bin assignment (PLAZA 5.0)
Identifier: 18.4.1.1
Parent bin: Protein modification > phosphorylation > TKL protein kinase superfamily

Genes assigned to this bin (6):
- LOC117843203 (nodulation receptor kinase)
- LOC117853103 (calcium/calmodulin-regulated receptor-like kinase 2)
- LOC117855050 (probable LRR receptor-like serine/threonine-protein kinase At1g67720)
- LOC117859869 (calcium/calmodulin-regulated receptor-like kinase 1)
- LOC117863564 (probable LRR receptor-like serine/threonine-protein kinase At1g67720)
- LOC117867015 (probable LRR receptor-like serine/threonine-protein kinase At1g67720)
